Clusters of the STRING functional association network
Organism: Lactuca sativa
Each line gives the genes, then the name.

LSAT_9X95301, LSAT_9X75061, LSAT_3X1160, LSAT_4X109941, LSAT_8X18001, LSAT_2X33000, LSAT_6X47721, LSAT_4X76681, LSAT_2X92160, LSAT_0X25881, LSAT_1X121280, LSAT_4X182341, LSAT_5X128740, LSAT_1X11340, LSAT_6X115620, LSAT_7X76281, LSAT_5X17360, LSAT_8X23580, LSAT_5X133480, LSAT_4X113461, LSAT_8X164101, LSAT_8X157321, LSAT_9X102201, LSAT_9X81600, LSAT_9X54120, LSAT_9X100441, LSAT_4X12061, LSAT_7X101921, LSAT_1X8661 -> Protein desumoylation, and Rix1 complex
LSAT_9X30821, LSAT_3X90220, LSAT_7X105640, LSAT_8X127440, LSAT_2X95620 -> Mixed, incl. Cortical endoplasmic reticulum, and Polysaccharide biosynthesis
LSAT_8X106881, LSAT_3X49941, LSAT_6X17681, LSAT_8X45460, LSAT_9X55221, LSAT_9X72840, LSAT_4X164481, LSAT_8X49161, LSAT_2X48560, LSAT_7X102300 -> Mixed, incl. Uncharacterized protein At1g76660-like, and Domain of unknown function DUF569
LSAT_6X17681, LSAT_9X55221, LSAT_4X164481, LSAT_8X49161, LSAT_7X102300 -> Mixed, incl. Uncharacterized protein At1g76660-like, and Domain of unknown function DUF641, plant
LSAT_9X95301, LSAT_9X75061, LSAT_3X1160, LSAT_4X109941, LSAT_8X18001, LSAT_2X33000, LSAT_6X47721, LSAT_4X76681, LSAT_2X92160, LSAT_1X121280, LSAT_4X182341, LSAT_5X128740, LSAT_1X11340, LSAT_6X115620, LSAT_7X76281, LSAT_5X17360, LSAT_5X133480, LSAT_4X113461, LSAT_8X164101, LSAT_9X54120, LSAT_9X100441, LSAT_4X12061, LSAT_7X101921 -> Mixed, incl. Rix1 complex, and deSUMOylase activity
LSAT_8X106881, LSAT_3X49941, LSAT_8X45460, LSAT_9X72840, LSAT_2X48560 -> Mixed, incl. Domain of unknown function DUF569, and Cytokinin-induced F-Box protein AT3G44326-like
LSAT_9X22521, LSAT_4X131860, LSAT_9X72220, LSAT_2X54800, LSAT_2X48661, LSAT_2X48581 -> Mixed, incl. Root cap development, and Cytokinin-induced F-Box protein AT3G44326-like
LSAT_9X95301, LSAT_3X1160, LSAT_4X109941, LSAT_2X33000, LSAT_6X47721, LSAT_4X76681, LSAT_2X92160, LSAT_4X182341, LSAT_5X128740, LSAT_1X11340, LSAT_6X115620, LSAT_5X17360, LSAT_4X113461, LSAT_8X164101, LSAT_9X54120, LSAT_9X100441, LSAT_7X101921 -> Mixed, incl. Rix1 complex, and RNA exonuclease 4, DEDDh 3-5 exonuclease domain
LSAT_6X41440, LSAT_9X95120, LSAT_5X2901, LSAT_7X8561, LSAT_9X31241, LSAT_6X114521, LSAT_8X18621, LSAT_2X55181, LSAT_8X22121, LSAT_8X7700, LSAT_6X87981 -> Mixed, incl. Protein of unknown function DUF868, plant, and SDA1
LSAT_6X41440, LSAT_9X95120, LSAT_7X8561, LSAT_9X31241, LSAT_8X7700 -> Mixed, incl. SDA1, and Protein of unknown function DUF868, plant
LSAT_6X43700, LSAT_1X86140, LSAT_6X37100, LSAT_3X37921, LSAT_3X2200, LSAT_8X17440 -> Cytokinin-induced F-Box protein AT3G44326-like, and Auxin responsive protein
LSAT_3X1160, LSAT_4X109941, LSAT_2X33000, LSAT_4X76681, LSAT_2X92160, LSAT_5X128740, LSAT_1X11340, LSAT_6X115620, LSAT_5X17360, LSAT_8X164101, LSAT_9X54120, LSAT_7X101921 -> Rix1 complex, and Cleavage in ITS2 between 5.8S rRNA and LSU-rRNA of tricistronic rRNA transcript (SSU-rRNA, 5.8S rRNA, LSU-rRNA)
LSAT_1X45660, LSAT_7X50700, LSAT_6X73320, LSAT_2X106561, LSAT_2X81860 -> Mixed, incl. Uncharacterized membrane protein At3g27390-like, and Polyketide cyclase / dehydrase and lipid transport
LSAT_8X45201, LSAT_7X110241, LSAT_8X110060, LSAT_7X27300, LSAT_3X98961, LSAT_8X28901, LSAT_5X20601, LSAT_4X98481, LSAT_7X70721, LSAT_8X89961, LSAT_8X126561, LSAT_5X139080 -> Mostly uncharacterized, incl. AWPM-19-like, and BTB/POZ domain
LSAT_7X110241, LSAT_7X27300, LSAT_8X28901, LSAT_5X20601, LSAT_4X98481 -> AUX/IAA family, and Auxin responsive protein
LSAT_8X45201, LSAT_8X110060, LSAT_3X98961, LSAT_8X89961, LSAT_8X126561 -> Mixed, incl. AWPM-19-like, and BTB/POZ domain
LSAT_3X1160, LSAT_2X33000, LSAT_4X76681, LSAT_1X11340, LSAT_5X17360, LSAT_8X164101, LSAT_7X101921 -> Rix1 complex, and Cleavage in ITS2 between 5.8S rRNA and LSU-rRNA of tricistronic rRNA transcript (SSU-rRNA, 5.8S rRNA, LSU-rRNA)
LSAT_5X42720, LSAT_4X44241, LSAT_3X104341, LSAT_7X2581, LSAT_3X140060, LSAT_4X22580, LSAT_1X22841, LSAT_4X68320, LSAT_5X14101, LSAT_8X45140, LSAT_6X46921, LSAT_2X92701, LSAT_1X20080, LSAT_9X46221, LSAT_9X50001, LSAT_1X73221, LSAT_1X26960, LSAT_8X17741, LSAT_5X134981, LSAT_8X95700, LSAT_8X127340, LSAT_8X127500, LSAT_8X127461, LSAT_8X127581, LSAT_8X127621, LSAT_3X86700, LSAT_4X94381, LSAT_5X106780, LSAT_2X94600, LSAT_2X48680, LSAT_2X48600, LSAT_1X38421, LSAT_7X106001, LSAT_4X67821 -> Mixed, incl. Protein of unknown function (DUF1677), and Auxin responsive protein
LSAT_5X42720, LSAT_4X44241, LSAT_3X104341, LSAT_3X140060, LSAT_4X22580, LSAT_1X22841, LSAT_4X68320, LSAT_5X14101, LSAT_9X46221, LSAT_5X134981, LSAT_8X127340, LSAT_8X127461, LSAT_8X127581, LSAT_3X86700, LSAT_2X94600, LSAT_1X38421, LSAT_4X67821 -> Mostly uncharacterized, incl. Protein of unknown function (DUF1677), and Basal part of cell
LSAT_4X44241, LSAT_3X140060, LSAT_4X22580, LSAT_4X68320, LSAT_9X46221, LSAT_8X127461, LSAT_3X86700, LSAT_2X94600, LSAT_1X38421, LSAT_4X67821 -> Mixed, incl. GAGA binding protein-like family, and Protein of unknown function (DUF1677)
LSAT_3X140060, LSAT_4X68320, LSAT_9X46221, LSAT_3X86700, LSAT_2X94600 -> Mixed, incl. Mitochondrial electron transport, ubiquinol to cytochrome c, and Protein of unknown function DUF868, plant
LSAT_7X2581, LSAT_8X45140, LSAT_6X46921, LSAT_2X92701, LSAT_1X20080, LSAT_9X50001, LSAT_1X73221, LSAT_1X26960, LSAT_8X17741, LSAT_8X95700, LSAT_8X127500, LSAT_8X127621, LSAT_4X94381, LSAT_5X106780, LSAT_2X48680, LSAT_2X48600, LSAT_7X106001 -> Mostly uncharacterized, incl. Root cap, and Phloem loading
LSAT_7X2581, LSAT_6X46921, LSAT_2X92701, LSAT_1X20080, LSAT_1X73221, LSAT_8X95700, LSAT_8X127500, LSAT_8X127621, LSAT_5X106780, LSAT_2X48600 -> Mixed, incl. miRNA-mediated gene silencing, and Protein MIZU-KUSSEI 1-like, plant
LSAT_2X92701, LSAT_1X73221, LSAT_8X95700, LSAT_8X127500, LSAT_5X106780 -> Mixed, incl. miRNA-mediated gene silencing, and Spartin-like
LSAT_7X2581, LSAT_6X46921, LSAT_1X20080, LSAT_8X127621, LSAT_2X48600 -> Mixed, incl. Protein MIZU-KUSSEI 1-like, plant, and Root cap
LSAT_8X45140, LSAT_9X50001, LSAT_1X26960, LSAT_8X17741, LSAT_4X94381, LSAT_2X48680, LSAT_7X106001 -> Mixed, incl. Phloem loading, and Protein of unknown function (DUF1677)
LSAT_2X25220, LSAT_4X81901, LSAT_4X81981, LSAT_8X25460, LSAT_0X18361, LSAT_9X104220, LSAT_3X113660, LSAT_3X113520, LSAT_8X164801, LSAT_4X72781, LSAT_4X46740, LSAT_9X3600, LSAT_3X112381, LSAT_3X112461, LSAT_4X106281, LSAT_5X51020, LSAT_3X45161, LSAT_8X26360, LSAT_1X32381, LSAT_8X94901, LSAT_4X86300, LSAT_4X155340, LSAT_4X156100, LSAT_5X24961, LSAT_8X125180, LSAT_4X99621, LSAT_3X61620, LSAT_9X25421, LSAT_3X15221, LSAT_5X169401, LSAT_9X19080, LSAT_6X38101, LSAT_7X112441, LSAT_7X19440, LSAT_9X16621, LSAT_8X9000, LSAT_0X16941, LSAT_5X181660, LSAT_9X23720, LSAT_9X52381, LSAT_6X7120, LSAT_6X10480, LSAT_4X170021, LSAT_6X56480, LSAT_6X56440, LSAT_4X172961, LSAT_7X62701, LSAT_6X90781, LSAT_1X59781, LSAT_0X9760 -> Mixed, incl. F-box protein AUF1-like, and NAC domain
LSAT_2X25220, LSAT_4X81901, LSAT_4X81981, LSAT_8X25460, LSAT_0X18361, LSAT_9X104220, LSAT_3X113660, LSAT_3X113520, LSAT_8X164801, LSAT_4X46740, LSAT_9X3600, LSAT_3X112381, LSAT_3X112461, LSAT_8X26360, LSAT_1X32381, LSAT_8X94901, LSAT_4X86300, LSAT_4X155340, LSAT_4X156100, LSAT_5X24961, LSAT_4X99621, LSAT_3X61620, LSAT_5X169401, LSAT_9X19080, LSAT_6X38101, LSAT_7X112441, LSAT_7X19440, LSAT_9X16621, LSAT_0X16941, LSAT_5X181660, LSAT_9X23720, LSAT_9X52381, LSAT_6X7120, LSAT_6X56480, LSAT_6X56440, LSAT_4X172961, LSAT_7X62701, LSAT_6X90781, LSAT_0X9760 -> Mixed, incl. F-box protein AUF1-like, and NAC domain
LSAT_2X25220, LSAT_4X81981, LSAT_8X25460, LSAT_0X18361, LSAT_3X113660, LSAT_3X113520, LSAT_8X164801, LSAT_9X3600, LSAT_3X112381, LSAT_3X112461, LSAT_8X26360, LSAT_1X32381, LSAT_8X94901, LSAT_4X155340, LSAT_4X156100, LSAT_4X99621, LSAT_3X61620, LSAT_9X19080, LSAT_6X38101, LSAT_7X112441, LSAT_7X19440, LSAT_0X16941, LSAT_5X181660, LSAT_9X23720, LSAT_6X7120, LSAT_6X56480, LSAT_6X56440, LSAT_4X172961, LSAT_6X90781 -> Mixed, incl. F-box protein AUF1-like, and NAC domain
LSAT_2X25220, LSAT_4X81981, LSAT_8X25460, LSAT_0X18361, LSAT_3X113660, LSAT_8X164801, LSAT_9X3600, LSAT_3X112461, LSAT_8X26360, LSAT_1X32381, LSAT_8X94901, LSAT_4X155340, LSAT_4X156100, LSAT_4X99621, LSAT_3X61620, LSAT_9X19080, LSAT_6X38101, LSAT_7X19440, LSAT_5X181660, LSAT_9X23720, LSAT_4X172961, LSAT_6X90781 -> Mostly uncharacterized, incl. F-box protein AUF1-like, and Specification of plant organ identity
LSAT_2X25220, LSAT_4X81981, LSAT_0X18361, LSAT_8X164801, LSAT_9X3600, LSAT_3X112461, LSAT_1X32381, LSAT_8X94901, LSAT_4X155340, LSAT_4X156100, LSAT_3X61620, LSAT_9X19080, LSAT_7X19440, LSAT_9X23720, LSAT_6X90781 -> Mixed, incl. F-box protein AUF1-like, and Ovate protein family
LSAT_2X25220, LSAT_8X164801, LSAT_9X3600, LSAT_3X112461, LSAT_4X156100, LSAT_3X61620, LSAT_9X19080, LSAT_7X19440, LSAT_9X23720, LSAT_6X90781 -> Mixed, incl. F-box protein AUF1-like, and LEAF RUST 10 DISEASE-RESISTANCE LOCUS RECEPTOR-LIKE PROTEIN KINASE-like 1.1/1.2/1.3/1.4/1.5
LSAT_8X164801, LSAT_9X3600, LSAT_3X61620, LSAT_7X19440, LSAT_9X23720 -> Mixed, incl. LEAF RUST 10 DISEASE-RESISTANCE LOCUS RECEPTOR-LIKE PROTEIN KINASE-like 1.1/1.2/1.3/1.4/1.5, and Enzyme-linked receptor protein signaling pathway
LSAT_8X25460, LSAT_3X113660, LSAT_8X26360, LSAT_6X38101, LSAT_5X181660 -> Mixed, incl. Specification of plant organ identity, and Protein MIZU-KUSSEI 1-like, plant
LSAT_4X81901, LSAT_9X104220, LSAT_4X46740, LSAT_5X24961, LSAT_5X169401, LSAT_9X52381, LSAT_0X9760 -> Mixed, incl. Pectinesterase, Tyr active site, and Protein of unknown function DUF1639
LSAT_4X72781, LSAT_4X106281, LSAT_5X51020, LSAT_3X45161, LSAT_8X125180, LSAT_9X25421, LSAT_3X15221, LSAT_8X9000, LSAT_6X10480, LSAT_4X170021, LSAT_1X59781 -> Mostly uncharacterized, incl. MADF domain, and Protein of unknown function DUF3511
LSAT_3X45161, LSAT_8X125180, LSAT_9X25421, LSAT_8X9000, LSAT_6X10480 -> Mixed, incl. Protein of unknown function DUF3511, and DESIGUAL/Modifying wall lignin-1/2
LSAT_4X80860, LSAT_6X27980, LSAT_5X183661, LSAT_4X360, LSAT_4X47760, LSAT_9X10341, LSAT_7X26360, LSAT_6X115761, LSAT_5X102560, LSAT_2X101800, LSAT_4X3941 -> Mixed, incl. Tapetum determinant 1, and Protein WVD2-like 5/6
LSAT_4X360, LSAT_4X47760, LSAT_9X10341, LSAT_6X115761, LSAT_5X102560 -> Mixed, incl. Tapetum determinant 1, and Cuticle development
LSAT_7X43581, LSAT_4X117601, LSAT_2X65940, LSAT_4X138400, LSAT_1X35720, LSAT_6X99940, LSAT_9X109481, LSAT_4X122441, LSAT_1X26361, LSAT_5X135480, LSAT_8X126280, LSAT_6X88500 -> Mixed, incl. Epidermal patterning factor proteins, and Methyl-CpG-binding domain-containing protein 10/11
